Organism: Shewanella oneidensis MR-1. Proteins placed by automatic annotation (unreviewed entries).

Member: ribonucleoside-diphosphate reductase (EC 1.17.4.1). Genes: nrdA (SO_2415, Q8EEG7)
  a 2'-deoxyribonucleoside 5'-diphosphate + [thioredoxin]-disulfide + H2O = a ribonucleoside 5'-diphosphate + [thioredoxin]-dithiol [RHEA:23252]
Other members. Genes: nrdB (SO_2416, Q8EEG6)

Pathway: DNA replication (genetic information processing) in Shewanella oneidensis MR-1.
